# RNA processing > organelle machinery > RNA modification > tRNA modification

Organism: Helianthus annuus
Source: MapMan bin assignment (PLAZA 5.0)

RNA processing > organelle machinery > RNA modification > tRNA modification > MnmA pathway (1):
HanXRQChr07g0197481

RNA processing > organelle machinery > RNA modification > tRNA modification > GTPase (TrmE) (1):
HanXRQChr10g0278501

Identifier: 16.11.3.1
Parent bin: RNA processing > organelle machinery > RNA modification
Child terms with annotated genes: RNA processing > organelle machinery > RNA modification > tRNA modification > MnmA pathway (1); RNA processing > organelle machinery > RNA modification > tRNA modification > GTPase (TrmE) (1)
